A KEGG organism pathway
Organism: Halomonas sp. R57-5 (Prokaryotes > Bacteria > other Gammaproteobacteria > Halomonas)
The steps and any description are KEGG's general ones. This genome's genes are matched to them by orthology.

[Reaction sequence 1]
(1) L-Glutamate => L-Glutamyl-tRNA(Glu). tRNA(Glu) + L-Glutamate + ATP <=> L-Glutamyl-tRNA(Glu) + Diphosphate + AMP (R05578, EC 6.1.1.17). Catalysed by glutamyl-tRNA synthetase: HALO3404.
(2) L-Glutamyl-tRNA(Glu) => (S)-4-Amino-5-oxopentanoate. L-Glutamyl-tRNA(Glu) + NADPH + H+ <=> (S)-4-Amino-5-oxopentanoate + tRNA(Glu) + NADP+ (R04109, EC 1.2.1.70). Catalysed by glutamyl-tRNA reductase: HALO1535.
(3) (S)-4-Amino-5-oxopentanoate => 5-Aminolevulinate. 5-Aminolevulinate <=> (S)-4-Amino-5-oxopentanoate (R02272, EC 5.4.3.8). Catalysed by glutamate-1-semialdehyde 2,1-aminomutase: HALO4543.
(4) 5-Aminolevulinate => Porphobilinogen. 2 5-Aminolevulinate <=> Porphobilinogen + 2 H2O (R00036, EC 4.2.1.24). Catalysed by porphobilinogen synthase: HALO1036.
(5) Porphobilinogen => Hydroxymethylbilane. 4 Porphobilinogen + H2O <=> Hydroxymethylbilane + 4 Ammonia (R00084, EC 2.5.1.61). Catalysed by hydroxymethylbilane synthase: HALO0140.
(6) Hydroxymethylbilane => Uroporphyrinogen III. Hydroxymethylbilane <=> Uroporphyrinogen III + H2O (R03165, EC 4.2.1.75). Catalysed by uroporphyrinogen-III synthase: HALO0139.
(7) Uroporphyrinogen III => Coproporphyrinogen III. Uroporphyrinogen III <=> Coproporphyrinogen III + 4 CO2 (R03197, EC 4.1.1.37). Catalysed by uroporphyrinogen decarboxylase: HALO0248.
(8) Coproporphyrinogen III => Protoporphyrinogen IX. Coproporphyrinogen III + Oxygen <=> Protoporphyrinogen IX + 2 CO2 + 2 H2O (R03220, EC 1.3.3.3). Catalysed by coproporphyrinogen III oxidase: HALO3950. Alternatively: Coproporphyrinogen III + 2 S-Adenosyl-L-methionine <=> Protoporphyrinogen IX + 2 CO2 + 2 L-Methionine + 2 5'-Deoxyadenosine (R06895, EC 1.3.98.3). Catalysed by oxygen-independent coproporphyrinogen III oxidase: HALO1095.
(9) Protoporphyrinogen IX => Protoporphyrin. Protoporphyrinogen IX + 3 Acceptor <=> Protoporphyrin + 3 Reduced acceptor (R12605, EC 1.3.99.-). Catalysed by protoporphyrinogen IX oxidase: HALO4545, HALO1974.
(10) Protoporphyrin => Heme. Protoporphyrin + Fe2+ <=> Heme + 2 H+ (R00310, EC 4.98.1.1). Catalysed by protoporphyrin/coproporphyrin ferrochelatase: HALO1720.

[Reaction sequence 2]
(1) Cob(II)yrinate a,c diamide => Adenosyl cobyrinate a,c diamide. 2 ATP + 2 Cob(II)yrinate a,c diamide + [Reduced NADPH---hemoprotein reductase] <=> 2 Triphosphate + 2 Adenosyl cobyrinate a,c diamide + [Oxidized NADPH---hemoprotein reductase] (R12184, EC 2.5.1.17). Catalysed by cob(I)alamin adenosyltransferase: HALO2992, HALO2049.
(2) Adenosyl cobyrinate a,c diamide => Adenosyl cobyrinate hexaamide. Adenosyl cobyrinate a,c diamide + 4 L-Glutamine + 4 ATP + 4 H2O <=> Adenosyl cobyrinate hexaamide + 4 L-Glutamate + 4 Orthophosphate + 4 ADP (R05225, EC 6.3.5.10). Catalysed by adenosylcobyric acid synthase: HALO2098.
(3) Adenosyl cobyrinate hexaamide => Adenosyl cobinamide. ATP + Adenosyl cobyrinate hexaamide + (R)-1-Aminopropan-2-ol <=> ADP + Orthophosphate + Adenosyl cobinamide (R07302, EC 6.3.1.10). Catalysed by adenosylcobinamide-phosphate synthase: HALO2032.
(4) Adenosyl cobinamide => Adenosyl cobinamide phosphate. Adenosyl cobinamide + ATP <=> Adenosyl cobinamide phosphate + ADP (R05221, EC 2.7.1.156). Catalysed by adenosylcobinamide kinase / adenosylcobinamide-phosphate guanylyltransferase: HALO2034, HALO2037. Alternatively: Adenosyl cobinamide + GTP <=> Adenosyl cobinamide phosphate + GDP (R06558, EC 2.7.1.156). Catalysed by adenosylcobinamide kinase / adenosylcobinamide-phosphate guanylyltransferase: HALO2034, HALO2037.
Alternative to steps 3-4: Adenosyl cobyrinate hexaamide => Adenosyl cobinamide phosphate. Adenosyl cobyrinate hexaamide + D-1-Aminopropan-2-ol O-phosphate + ATP <=> Adenosyl cobinamide phosphate + ADP + Orthophosphate (R06529, EC 6.3.1.10). Catalysed by adenosylcobinamide-phosphate synthase: HALO2032.
(5) Adenosyl cobinamide phosphate => Adenosine-GDP-cobinamide. Adenosyl cobinamide phosphate + GTP <=> Adenosine-GDP-cobinamide + Diphosphate (R05222, EC 2.7.7.62). Catalysed by adenosylcobinamide kinase / adenosylcobinamide-phosphate guanylyltransferase: HALO2034, HALO2037.
(6) New starting compound: Dimethylbenzimidazole => N1-(5-Phospho-alpha-D-ribosyl)-5,6-dimethylbenzimidazole. Nicotinate D-ribonucleotide + Dimethylbenzimidazole <=> Nicotinate + N1-(5-Phospho-alpha-D-ribosyl)-5,6-dimethylbenzimidazole + H+ (R04148, EC 2.4.2.21). Catalysed by nicotinate-nucleotide--dimethylbenzimidazole phosphoribosyltransferase: HALO2031.
(7) N1-(5-Phospho-alpha-D-ribosyl)-5,6-dimethylbenzimidazole => alpha-Ribazole. N1-(5-Phospho-alpha-D-ribosyl)-5,6-dimethylbenzimidazole + H2O <=> alpha-Ribazole + Orthophosphate (R04594, EC 3.1.3.73). Catalysed by alpha-ribazole phosphatase: HALO4259, HALO2036.
(8) Adenosine-GDP-cobinamide + alpha-Ribazole => Cobamide coenzyme. Cobamide coenzyme + GMP <=> Adenosine-GDP-cobinamide + alpha-Ribazole (R05223, EC 2.7.8.26). Catalysed by adenosylcobinamide-GDP ribazoletransferase: HALO2035.

[Reaction sequence 3]
(1) Uroporphyrinogen III => Precorrin 2. 2 S-Adenosyl-L-methionine + Uroporphyrinogen III <=> 2 S-Adenosyl-L-homocysteine + Precorrin 2 (R03194, EC 2.1.1.107). Catalysed by uroporphyrin-III C-methyltransferase: HALO2218, HALO3629; uroporphyrin-III C-methyltransferase: HALO0137.
(2) Precorrin 2 => Precorrin 3A. S-Adenosyl-L-methionine + Precorrin 2 <=> S-Adenosyl-L-homocysteine + Precorrin 3A + H+ (R03948, EC 2.1.1.130). Catalysed by precorrin-2/cobalt-factor-2 C20-methyltransferase: HALO2055.
(3) Precorrin 3A => Precorrin 3B. Precorrin 3A + Oxygen + NADH + H+ <=> Precorrin 3B + NAD+ + H2O (R05217, EC 1.14.13.83). Catalysed by precorrin-3B synthase: HALO2053.
(4) Precorrin 3B => Precorrin 4. S-Adenosyl-L-methionine + Precorrin 3B <=> S-Adenosyl-L-homocysteine + Precorrin 4 (R05180, EC 2.1.1.131). Catalysed by precorrin-3B C17-methyltransferase / cobalt-factor III methyltransferase: HALO2056.
(5) Precorrin 4 => Precorrin 5. S-Adenosyl-L-methionine + Precorrin 4 <=> S-Adenosyl-L-homocysteine + Precorrin 5 (R05181, EC 2.1.1.133). Catalysed by precorrin-4/cobalt-precorrin-4 C11-methyltransferase: HALO2060.
(6) Precorrin 5 => Precorrin 6X. Precorrin 6X + Acetate + S-Adenosyl-L-homocysteine <=> Precorrin 5 + S-Adenosyl-L-methionine + H2O (R05219, EC 2.1.1.152). Catalysed by precorrin-6A synthase: HALO2061.
(7) Precorrin 6X => Precorrin 6Y. Precorrin 6Y + NADP+ <=> Precorrin 6X + NADPH + H+ (R05150, EC 1.3.1.54). Catalysed by precorrin-6A/cobalt-precorrin-6A reductase: HALO2057.
(8) Precorrin 6Y => Precorrin 8X. 2 S-Adenosyl-L-methionine + Precorrin 6Y <=> 2 S-Adenosyl-L-homocysteine + Precorrin 8X + CO2 (R05149, EC 2.1.1.132). Catalysed by precorrin-6B C5,15-methyltransferase / cobalt-precorrin-6B C5,C15-methyltransferase: HALO2058.
(9) Precorrin 8X <=> Hydrogenobyrinate (R05177, EC 5.4.99.61). Catalysed by precorrin-8X/cobalt-precorrin-8 methylmutase: HALO2054.
(10) Hydrogenobyrinate => Hydrogenobyrinate a,c diamide. Hydrogenobyrinate + 2 L-Glutamine + 2 ATP + 2 H2O <=> Hydrogenobyrinate a,c diamide + 2 Orthophosphate + 2 L-Glutamate + 2 ADP (R05224, EC 6.3.5.9). Catalysed by cobyrinic acid a,c-diamide synthase: HALO2050.
(11) Hydrogenobyrinate a,c diamide => Cob(II)yrinate a,c diamide. Hydrogenobyrinate a,c diamide + Cobalt ion + ATP + H2O <=> Cob(II)yrinate a,c diamide + Orthophosphate + ADP + H+ (R05227, EC 6.6.1.2). Catalysed by cobaltochelatase CobN: HALO2052.

[Reaction sequence 4 (genes listed for only part of it)]
(1) Uroporphyrinogen III => Precorrin 2. Reaction R03194 (HALO2218, HALO3629, HALO0137), as in step 1 of reaction sequence 3.
(2) Precorrin 2 => Sirohydrochlorin. Reaction R03947. No gene is listed for this step.
(3) Sirohydrochlorin => Cobalt-sirohydrochlorin. Reaction R05807. No gene is listed for this step.
(4) Cobalt-sirohydrochlorin => Cobalt-factor III. Cobalt-sirohydrochlorin + S-Adenosyl-L-methionine <=> Cobalt-factor III + S-Adenosyl-L-homocysteine (R05808, EC 2.1.1.151). Catalysed by precorrin-2/cobalt-factor-2 C20-methyltransferase: HALO2055.
(5) Cobalt-factor III => Cobalt-precorrin 4. S-Adenosyl-L-methionine + Cobalt-factor III + Reduced acceptor <=> S-Adenosyl-L-homocysteine + Cobalt-precorrin 4 + Acceptor (R11580, EC 2.1.1.272). Catalysed by precorrin-3B C17-methyltransferase / cobalt-factor III methyltransferase: HALO2056.
(6) Cobalt-precorrin 4 => Cobalt-precorrin 5A. Cobalt-precorrin 4 + S-Adenosyl-L-methionine <=> Cobalt-precorrin 5A + S-Adenosyl-L-homocysteine (R05810, EC 2.1.1.271). Catalysed by precorrin-4/cobalt-precorrin-4 C11-methyltransferase: HALO2060.
(7) Cobalt-precorrin 5A => Cobalt-precorrin 5B. Cobalt-precorrin 5A + H2O <=> Cobalt-precorrin 5B + Acetaldehyde (R07772, EC 3.7.1.12). Catalysed by cobalt-precorrin 5A hydrolase: HALO2059.
(8) Cobalt-precorrin 5B => Cobalt-precorrin 6. Reaction R07773. No gene is listed for this step.
(9) Cobalt-precorrin 6 => Cobalt-dihydro-precorrin 6. Cobalt-precorrin 6 + NADH + H+ <=> Cobalt-dihydro-precorrin 6 + NAD+ (R05812, EC 1.3.1.106). Catalysed by precorrin-6A/cobalt-precorrin-6A reductase: HALO2057.
(10) Cobalt-dihydro-precorrin 6 => Cobalt-precorrin 7. Cobalt-dihydro-precorrin 6 + S-Adenosyl-L-methionine <=> Cobalt-precorrin 7 + S-Adenosyl-L-homocysteine + CO2 (R07774, EC 2.1.1.196). Catalysed by precorrin-6B C5,15-methyltransferase / cobalt-precorrin-6B C5,C15-methyltransferase: HALO2058.
(11) Cobalt-precorrin 7 => Cobalt-precorrin 8. Cobalt-precorrin 7 + S-Adenosyl-L-methionine <=> Cobalt-precorrin 8 + S-Adenosyl-L-homocysteine (R07775, EC 2.1.1.289). Catalysed by precorrin-6B C5,15-methyltransferase / cobalt-precorrin-6B C5,C15-methyltransferase: HALO2058.
(12) Cobalt-precorrin 8 <=> Cobyrinate (R05814, EC 5.4.99.60). Catalysed by precorrin-8X/cobalt-precorrin-8 methylmutase: HALO2054.
(13) Cobyrinate => Cob(II)yrinate a,c diamide. Cobyrinate + 2 L-Glutamine + 2 ATP + 2 H2O <=> Cob(II)yrinate a,c diamide + 2 L-Glutamate + 2 ADP + 2 Orthophosphate (R05815, EC 6.3.5.11). Catalysed by cobyrinic acid a,c-diamide synthase: HALO2050.

[Further reactions]
Coproporphyrin III => Fe-coproporphyrin III. Fe-coproporphyrin III + 2 H+ <=> Coproporphyrin III + Fe2+ (R11329, EC 4.99.1.9). Catalysed by protoporphyrin/coproporphyrin ferrochelatase: HALO1720.
Cob(I)yrinate a,c diamide => Adenosyl cobyrinate a,c diamide. Cob(I)yrinate a,c diamide + ATP <=> Adenosyl cobyrinate a,c diamide + Triphosphate (R05220, EC 2.5.1.17). Catalysed by cob(I)alamin adenosyltransferase: HALO2992, HALO2049.
Uroporphyrinogen I => Coproporphyrinogen I. Uroporphyrinogen I <=> Coproporphyrinogen I + 4 CO2 (R04972, EC 4.1.1.37). Catalysed by uroporphyrinogen decarboxylase: HALO0248.
Protoporphyrin => Magnesium protoporphyrin. ATP + Protoporphyrin + Magnesium cation + H2O <=> ADP + Orthophosphate + Magnesium protoporphyrin + 2 H+ (R03877, EC 6.6.1.1). Catalysed by magnesium chelatase subunit D: HALO2048.
Fe2+ => Fe3+. Oxygen + 4 Fe2+ + 4 H+ <=> 4 Fe3+ + 2 H2O (R00078, EC 1.16.3.1). Catalysed by bacterioferritin: HALO4013.
Heme => Heme O. Heme + H2O + trans,trans-Farnesyl diphosphate <=> Heme O + Diphosphate (R07411, EC 2.5.1.141). Catalysed by heme o synthase: HALO2296, HALO3565.
Heme O => Heme A. Heme O + H2O + 2 Acceptor <=> Heme A + 2 Reduced acceptor (R07412, EC 1.17.99.9). Catalysed by heme a synthase: HALO2295.
Cob(I)alamin => Cobamide coenzyme. ATP + Cob(I)alamin <=> Triphosphate + Cobamide coenzyme (R01492, EC 2.5.1.17). Catalysed by cob(I)alamin adenosyltransferase: HALO2992, HALO2049.
L-Threonine O-3-phosphate => D-1-Aminopropan-2-ol O-phosphate. L-Threonine O-3-phosphate <=> D-1-Aminopropan-2-ol O-phosphate + CO2 (R06530, EC 4.1.1.81). Catalysed by threonine-phosphate decarboxylase: HALO2033.
Cobinamide => Adenosyl cobinamide. ATP + Cobinamide <=> Triphosphate + Adenosyl cobinamide (R07268, EC 2.5.1.17). Catalysed by cob(I)alamin adenosyltransferase: HALO2992, HALO2049.

Name of this pathway: Porphyrin metabolism - Halomonas sp. R57-5
KEGG pathway ham00860
Class: Metabolism > Metabolism of cofactors and vitamins

[Modules complete in this genome]
Heme biosynthesis, plants and bacteria, glutamate => heme (M00121)
Cobalamin biosynthesis, cobyrinate a,c-diamide => cobalamin (M00122)
